Organism: Rattus norvegicus (translated from human by orthology)

Regulation collected from pathway and interaction resources:
Chek1 (Serine/threonine-protein kinase Chk1) activates (majority of sources) or inhibits [this gene product] [ACSN, BioGRID, Cui2007, DIP, HINT, HPRD, HPRD-phos, IntAct, KEGG-MEDICUS, Kinexus, NCI-PID, PhosphoPoint, PhosphoSite, REACH, RLIMS-P, Reactome, SIGNOR, SPIKE, Sparser, dbPTM, iPTMnet, phosphoELM; PMID 11313986, 12478465, 12814430, 15459660, 15798197, 17102137, 17116885, 17296725, 17384638, 17568790, 17582221, 18677104, 19793801, 20126263, 9278512, 9836640, 9889122, 15705874, 9278511, 10681541, 11016625, 11390642, 11836499, 12660173, 12902976, 15225637, 16330544, 16705183, 17035231, 19330022, 28430840, 29735693, 32357935, 10557092, 11333986, 11551930, 20068231, 9543386, 10209160, 10214922, 10391675, 10567715, 10676638, 11027648, 11240139, 11741534, 11790561, 12399544, 12505356, 12742231, 14681223, 15282313, 15296723, 15736430, 16488126, 17097061, 17287122, 17634129, 18321553, 19401701, 19490919, 20068082, 20700484, 20716119, 20860841, 21035467, 21152443, 22842784, 23748345, 23874958, 23880065, 24079846, 24503238, 24505404, 24525428, 24906315, 24922656, 25512053, 26485758, 26542114, 27038604, 27252650, 27603133, 28396830, 28442587, 28961555, 29071385, 29425806, 29774099, 30400903, 31258731, 31881805, 31930279, 32393310, 32518522, 33320980, 33953335, 35017636, 9585407, 9659898, 9744884, 9810229, 9914179, 17145710, 15150265, 15629715]
A0A0G2K8L3 activates (majority of sources) or inhibits [this gene product] [ACSN, BioGRID, HINT, HPRD, HPRD-phos, KEGG-MEDICUS, Kinexus, NCI-PID, PhosphoNetworks, PhosphoPoint, PhosphoSite, REACH, RLIMS-P, Reactome, SIGNOR, SPIKE, Sparser, Wang, iPTMnet, phosphoELM; PMID 11313986, 12478465, 12814430, 15459660, 15810020, 17464182, 17568790, 18566216, 20126263, 9278512, 9836640, 9889122, 11053450, 10744722, 11438675, 12024051, 12402044, 12897801, 12909615, 16311512, 16481012, 16705183, 25361978, 28094252, 28430840, 10557092, 11333986, 11551930, 20068231, 9543386, 10681541, 12941695, 15150265, 15629715, 15791647, 9278511, 10097108, 10435585, 11240139, 11557032, 11583839, 11728459, 12505356, 12711320, 12835754, 15073169, 15282313, 15707569, 16488126, 17097061, 18321553, 19165865, 20599567, 20637859, 20860841, 21152443, 21924579, 22842784, 23470866, 23705030, 23788960, 23880065, 24503238, 24906315, 25914884, 26485758, 26633535, 27038604, 27252650, 27427153, 27801830, 29302370, 29425806, 29774099, 30400903, 32393310, 32518522, 33322746, 33628174]
Cdk1 (Cyclin-dependent kinase 1) activates (majority of sources) or inhibits [this gene product] [ACSN, BioGRID, CancerCellMap, HINT, HPRD, HPRD-phos, IntAct, Kinexus, PhosphoPoint, PhosphoSite, REACH, RLIMS-P, SIGNOR, SPIKE, Sparser, Wang, iPTMnet, phosphoELM; PMID 10373560, 1075565, 11313986, 12124778, 12478465, 12814430, 15279786, 15917306, 16123593, 17303408, 17568790, 17596790, 17660363, 18073536, 18590585, 18786381, 19652693, 7575488, 8348613, 10864927, 18272572, 12036951, 17349584, 23567337, 27880917, 16964243, 18212344, 18669648, 18691976, 20068231, 8119945, 11836499, 8440392, 9141461, 9268380, 9585407, 9733650, 12742231, 12766774, 17110335, 20668692, 24710276, 32075732, 10037602, 16682204, 16697662, 19350548, 28396830, 29915393, 16189514]
Plk1 activates [this gene product] [ACSN, BioGRID, DIP, DOMINO, HINT, HPRD, HPRD-phos, IntAct, Kinexus, NCI-PID, PhosphoNetworks, PhosphoPoint, PhosphoSite, REACH, RLIMS-P, Reactome, SIGNOR, SPIKE, Sparser, Wang, iPTMnet, phosphoELM; PMID 17596790, 18931676, 19270156, 19622404, 19686080, 11202906, 17307877, 19597481, 12595692, 14532005, 19503101, 11897663, 16753148, 14968113, 10980711, 17097061, 17634129, 19607708, 20668692, 22852086, 24525428, 25506060, 27038604, 28396830, 32251461, 32393310, 32518522, 16189514]
Plk3 (Serine/threonine-protein kinase PLK3) activates [this gene product] [ACSN, Cui2007, HINT, HPRD, HPRD-phos, Kinexus, NCI-PID, PhosphoNetworks, PhosphoPoint, PhosphoSite, REACH, RLIMS-P, Reactome, SIGNOR, SPIKE, Sparser, Wang, dbPTM, iPTMnet, phosphoELM; PMID 17596790, 18931676, 19270156, 19622404, 19686080, 10557092, 14968113, 11333986, 11551930, 20068231, 9278512, 9543386, 10681541, 10744722, 11897663, 12941695, 15150265, 15629715, 15791647, 9278511, 9836640, 19607708, 27038604, 29171762, 16189514]
Ccnb1 acts on [this gene product] [ACSN, HPRD, RLIMS-P; PMID 10373560, 1075565, 11313986, 12124778, 12478465, 12814430, 15279786, 15917306, 16123593, 17303408, 17568790, 17596790, 17660363, 18073536, 18590585, 18786381, 19652693, 7575488, 8348613, 10864927, 1836978, 8402895, 10444066]
Mark3 inhibits [this gene product] [HINT, HPRD, HPRD-phos, Kinexus, PhosphoPoint, PhosphoSite, REACH, SIGNOR, Sparser, iPTMnet, phosphoELM; PMID 15319445, 16968750, 9543386, 10557092, 11333986, 11551930, 20068231, 9278512, 12941695, 10681541, 10744722, 15150265, 15629715, 15791647, 9278511, 9836640, 10786669, 11741534, 16356754, 17097061, 27038604, 35017636]
Brsk1 (Serine/threonine-protein kinase BRSK1) inhibits [this gene product] [HPRD, HPRD-phos, PhosphoPoint, PhosphoSite, SIGNOR, iPTMnet, phosphoELM; PMID 10557092, 11333986, 11551930, 20068231, 9278512, 9543386, 15150265, 10681541, 10744722, 12941695, 15629715, 15791647, 9278511, 9836640, 10786669, 20639859, 27246979, 7982962]
A6JJR8 inhibits [this gene product] [HPRD, HPRD-phos, PhosphoPoint, PhosphoSite, SIGNOR, SPIKE, iPTMnet, phosphoELM; PMID 10557092, 11333986, 11551930, 20068231, 9278512, 9543386, 10681541, 10744722, 12941695, 15150265, 15629715, 15791647, 9278511, 9836640, 16189514]
Brsk2 acts on [this gene product] [HPRD, HPRD-phos, PhosphoPoint, PhosphoSite, Sparser, iPTMnet, phosphoELM; PMID 10557092, 11333986, 11551930, 20068231, 9278512, 9543386, 15150265, 10681541, 10744722, 12941695, 15629715, 15791647, 9278511, 9836640, 26626945]
Pkn1 acts on [this gene product] [HPRD, HPRD-phos, PhosphoPoint, PhosphoSite, RLIMS-P, SIGNOR, Sparser, iPTMnet, phosphoELM; PMID 10557092, 11333986, 11551930, 20068231, 9278512, 9543386, 15791647, 10681541, 10744722, 12941695, 15150265, 15629715, 9278511, 9836640]
Ccnb2-ps2 activates [this gene product] [ACSN, Wang; PMID 10373560, 11313986, 12478465, 12814430, 16123593, 8348613]
Cdk2 activates [this gene product] [HINT, HPRD, PhosphoSite, REACH, SIGNOR, Sparser, Wang, iPTMnet, phosphoELM; PMID 16191191, 23567337, 8475101, 20530684, 28396830]
Tp53 (Cellular tumor antigen p53) inhibits [this gene product] [HPRD, SPIKE, Sparser; PMID 10853038, 16753148, 29302370, 18431400, 16713569]
Ywhaq (14-3-3 protein theta) inhibits [this gene product] [Cui2007, HINT, HPRD, SIGNOR, Wang; PMID 27880917, 35271311, 36931259, 9543386, 20068082]
D4A5V8 inhibits [this gene product] [HPRD, PhosphoNetworks, PhosphoSite, SIGNOR, iPTMnet, phosphoELM; PMID 12742231, 16964243, 8119945, 20220133]
Mapk8 inhibits [this gene product] [HPRD, Kinexus, PhosphoSite, SIGNOR, iPTMnet, phosphoELM; PMID 12742231, 20220133, 7513216, 8119945]
Ppp1ca (Serine/threonine-protein phosphatase PP1-alpha catalytic subunit) activates [this gene product] [DEPOD, Kinexus, SIGNOR, Wang; PMID 14592972, 16467385, 11897663, 9543386]
Atr activates [this gene product] [REACH, RLIMS-P, SIGNOR, Sparser, iPTMnet; PMID 28264028, 28986085, 29922597]
Foxm1 activates [this gene product] [SPIKE; PMID 15817462, 16955137, 20351091]
A6HJD2 inhibits [this gene product] [REACH, SIGNOR; PMID 22743332, 23246971]
Lck acts on [this gene product] [HPRD, PhosphoPoint, SPIKE; PMID 11389730, 16189514]
Mapkapk2 inhibits [this gene product] [HPRD, Kinexus, PhosphoSite, SPIKE, iPTMnet, phosphoELM; PMID 9543386, 15629715]
Ppp1cb (Serine/threonine-protein phosphatase PP1-beta catalytic subunit) activates [this gene product] [DEPOD, Wang; PMID 14592972, 16467385]
Ppp1cc (Serine/threonine-protein phosphatase PP1-gamma catalytic subunit) activates [this gene product] [DEPOD, Wang; PMID 14592972, 16467385]
A6J6S3 inhibits [this gene product] [REACH, RLIMS-P, SIGNOR, Sparser, iPTMnet; PMID 25506060]
Cdc14b acts on [this gene product] [DEPOD; PMID 21379580]
Csnk2a1 (Casein kinase II subunit alpha) inhibits [this gene product] [Kinexus, PhosphoSite, SIGNOR, iPTMnet; PMID 15064744]
Map3k7 (Mitogen-activated protein kinase kinase kinase 7) acts on [this gene product] [PhosphoSite, REACH; PMID 32518522]
Pim1 (Serine/threonine-protein kinase pim-1) activates [this gene product] [SIGNOR; PMID 16356754]
Signalling regulators without a cited paper, each inhibits [this gene product]: A6IKR9, Camk2a, Camk2g, Prkaca, Prkacb, Prkar1a, Prkar1b, Prkar2a, Prkar2b, Prkx [Wang]
Signalling regulators without a cited paper, each acts on [this gene product]: Mapk1, Mapk3, Prkg2 [iPTMnet]; Rps6ka1 [PhosphoSite, iPTMnet]
Signalling regulators without a cited paper, each activates [this gene product]: Mapk12 [Wang, iPTMnet]; Spdya [Wang]
Tp53 (Cellular tumor antigen p53) represses transcription of [this gene product] [DoRothEA-A, ExTRI, HTRI, HTRIdb, NTNU.Curated, PAZAR, RegNetwork, TRED, DoRothEA confidence A; PMID 11396965, 11972334, 15574328, 16582636, 16807237, 19861536]
A6IUK8 represses transcription of [this gene product] [ARACNe-GTEx, ExTRI, HTRI, HTRIdb, NTNU.Curated, DoRothEA confidence D; PMID 11396965, 19861536]
Foxm1 represses transcription of [this gene product] [ARACNe-GTEx, GEREDB, ReMap, TFe, DoRothEA confidence A; PMID 16955137, 18345025]
Myc (Myc proto-oncogene protein) induces transcription of [this gene product] [DoRothEA-A, HTRI, HTRIdb, RegNetwork, TFactS, TRED, TRRUST, DoRothEA confidence A; PMID 12747840, 22446629]
A6IS54 induces transcription of [this gene product] [ExTRI, NTNU.Curated; PMID 21138961]
A6JLE7 induces transcription of [this gene product] [Pavlidis2021; PMID 27165742]
Cebpb (CCAAT/enhancer-binding protein beta) induces transcription of [this gene product] [ExTRI, NTNU.Curated; PMID 22722334]
E2f4 induces transcription of [this gene product] [DoRothEA-A, ENCODE-proximal, HTRI, HTRIdb, PAZAR, ReMap, DoRothEA confidence A; PMID 11799066]
Foxp3 regulates transcription of [this gene product] [HTRIdb; PMID 20554955]
Nfya induces transcription of [this gene product] [ExTRI, NTNU.Curated; PMID 12741956]
Otx2 induces transcription of [this gene product] [TRRUST, DoRothEA confidence D; PMID 21047732]
Tp63 (Tumor protein 63) induces transcription of [this gene product] [HTRI, HTRIdb, DoRothEA confidence D; PMID 19861536]
Transcription factors without a cited paper, each induces transcription of [this gene product]: Sp1 [RegNetwork, TFactS, TRED, TRRD, DoRothEA confidence A]
Binding partners, no direction known: A0A0G2K2B8 [HINT, HPRD, Wang; PMID 27880917, 28330616, 33961781, 35271311, 36931259, 10330186, 9278512]; A0A8I5ZSP3 [BioGRID, HINT, IntAct, Wang; PMID 10330186, 19331823, 27880917, 35271311, 36931259]; Egfr [HINT, Lit-BM-17; PMID 24658140, 25402006]; F7EW79 [HINT, HPRD, InnateDB, Lit-BM-17, SPIKE; PMID 10037602, 9499405, 9482729, 16713569]; Pcna [HPRD, Lit-BM-17, SPIKE; PMID 11896603, 16189514]; Ppp2r5d [HINT, SPIKE; PMID 17110335, 18056802, 17145710]; Ywhab [BioGRID, HINT, HPRD, IntAct, LMPID, Lit-BM-17, Wang; PMID 11313932, 15073169, 20564478, 15284440, 19470455, 24255178, 27880917, 28330616, 33961781, 35271311, 36931259, 12937170, 9278512, 10681541, 15791647, 16205633]; Ywhag [HINT, Wang; PMID 27880917, 28330616, 33961781, 35271311, 36931259]; Ywhaz [HINT, HPRD, IntAct, SPIKE, Wang; PMID 15161933, 27880917, 29039919, 35271311, 10864927]

Target: Cdc25c
Identifier: D4ADT2